Cell wall biosynthesis in Ureaplasma urealyticum serovar 5 str ATCC 27817
Subsystem of AGORA2 Ureaplasma urealyticum serovar 5 str ATCC 27817, a genome-scale metabolic model of Ureaplasma urealyticum serovar 5 str ATCC 27817, version 2.01. It holds 3 reactions and 3 genes.

1. Hexadecanoyl(palmitoyl)-glycerol-3-phosphate O-acyltransferase (HDG3PACT)
   Glycerol 3-phosphate + fa6coa,Iso-C16:0 CoA Isohexadecanoyl-CoA ⇌ 1-hexadecanoyl-sn-glycerol 3-phosphate + CoA  (cytosol)
   Genes: WP_004026031.1 or (UUR5_RS01735 and UUR5_RS01095)

2. Stearoyl-glycerol-3-phosphate O-acyltransferase (SGAT)
   Glycerol 3-phosphate + Stearoyl-CoA (n-C18:0CoA) → 1-octadecanoyl-sn-glycerol 3-phosphate + CoA  (cytosol)
   Genes: WP_004026031.1 or (UUR5_RS01095 and UUR5_RS01735)

3. Tetradecanoyl-CoA(myristoyl)-glycerol-3-phosphate O-acyltransferase (TDG3PACT)
   Glycerol 3-phosphate + Tetradecanoyl-CoA (n-C14:0CoA) ⇌ 1-tetradecanoyl-sn-glycerol 3-phosphate + CoA  (cytosol)
   Genes: WP_004026031.1 or (UUR5_RS01095 and UUR5_RS01735)

Genes: WP_004026031.1, UUR5_RS01735, UUR5_RS01095